Clusters of the STRING functional association network
Organism: Streptomyces exfoliatus

Mixed, incl. Domain of unknown function (DUF202), and Steroid biosynthetic process: GCA_000725545_04143, GCA_000725545_04144, GCA_000725545_04145, GCA_000725545_04146, GCA_000725545_04147, GCA_000725545_04148
Mostly uncharacterized, incl. Arsenite transport, and Double-strand break repair via nonhomologous end joining: GCA_000725545_00272, GCA_000725545_00276, GCA_000725545_00312, GCA_000725545_00313, GCA_000725545_00314, GCA_000725545_00315, GCA_000725545_00317, GCA_000725545_01076, GCA_000725545_01241, GCA_000725545_01242, GCA_000725545_01243, GCA_000725545_01244, GCA_000725545_01246, GCA_000725545_01247, GCA_000725545_04489, GCA_000725545_04491, GCA_000725545_04523, GCA_000725545_04524, GCA_000725545_05456, GCA_000725545_05457, GCA_000725545_05458, GCA_000725545_05459, GCA_000725545_05460, GCA_000725545_05614, GCA_000725545_05615, GCA_000725545_05617, GCA_000725545_05890, GCA_000725545_05891, GCA_000725545_05905, GCA_000725545_05906, GCA_000725545_05907, GCA_000725545_05908, GCA_000725545_05909, GCA_000725545_05910, GCA_000725545_06195, GCA_000725545_06197, GCA_000725545_06906, GCA_000725545_06935
Mostly uncharacterized, incl. Arsenite transport, and Methylglyoxal metabolic process: GCA_000725545_00312, GCA_000725545_00313, GCA_000725545_00314, GCA_000725545_00315, GCA_000725545_00317, GCA_000725545_01241, GCA_000725545_01242, GCA_000725545_01243, GCA_000725545_01244, GCA_000725545_01246, GCA_000725545_01247, GCA_000725545_04489, GCA_000725545_04491, GCA_000725545_05456, GCA_000725545_05457, GCA_000725545_05458, GCA_000725545_05459, GCA_000725545_05460, GCA_000725545_05890, GCA_000725545_05891, GCA_000725545_05905, GCA_000725545_05906, GCA_000725545_05907, GCA_000725545_05908, GCA_000725545_05909, GCA_000725545_05910
Mixed, incl. Arsenite transport, and Methylglyoxal metabolic process: GCA_000725545_00312, GCA_000725545_00313, GCA_000725545_00314, GCA_000725545_00315, GCA_000725545_00317, GCA_000725545_01241, GCA_000725545_01242, GCA_000725545_01243, GCA_000725545_01244, GCA_000725545_01246, GCA_000725545_01247, GCA_000725545_04489, GCA_000725545_04491, GCA_000725545_05890, GCA_000725545_05891, GCA_000725545_05905, GCA_000725545_05906, GCA_000725545_05907, GCA_000725545_05908, GCA_000725545_05909, GCA_000725545_05910
Mixed, incl. Arsenite transport, and Methylglyoxal metabolic process: GCA_000725545_00312, GCA_000725545_00313, GCA_000725545_00314, GCA_000725545_00315, GCA_000725545_00317, GCA_000725545_05905, GCA_000725545_05906, GCA_000725545_05907, GCA_000725545_05908, GCA_000725545_05909, GCA_000725545_05910
Arsenite transport, and Methylglyoxal metabolic process: GCA_000725545_05905, GCA_000725545_05906, GCA_000725545_05907, GCA_000725545_05908, GCA_000725545_05909, GCA_000725545_05910
Mixed, incl. Arsenite transport, and Ubiquinone binding: GCA_000725545_00312, GCA_000725545_00313, GCA_000725545_00314, GCA_000725545_00315, GCA_000725545_00317
Mixed, incl. Phosphatase, and Helix-turn-helix domain: GCA_000725545_01241, GCA_000725545_01242, GCA_000725545_01243, GCA_000725545_01244, GCA_000725545_01246, GCA_000725545_01247
Mixed, incl. Putative bacterial sensory transduction regulator, and D-inositol-3-phosphate glycosyltransferase activity: GCA_000725545_05456, GCA_000725545_05457, GCA_000725545_05458, GCA_000725545_05459, GCA_000725545_05460
Mixed, incl. Double-strand break repair via nonhomologous end joining, and Streptomyces sporulation and cell division protein, SsgA: GCA_000725545_00272, GCA_000725545_00276, GCA_000725545_01076, GCA_000725545_04523, GCA_000725545_04524, GCA_000725545_05614, GCA_000725545_05615, GCA_000725545_05617, GCA_000725545_06195, GCA_000725545_06197, GCA_000725545_06906, GCA_000725545_06935
Mixed, incl. Double-strand break repair via nonhomologous end joining, and Streptomyces sporulation and cell division protein, SsgA: GCA_000725545_01076, GCA_000725545_04523, GCA_000725545_04524, GCA_000725545_05614, GCA_000725545_05615, GCA_000725545_05617, GCA_000725545_06935
Mixed, incl. Double-strand break repair via nonhomologous end joining, and Phospholipase activity: GCA_000725545_00272, GCA_000725545_00276, GCA_000725545_06195, GCA_000725545_06197, GCA_000725545_06906
Mostly uncharacterized, incl. PmbA/TldA metallopeptidase domain 1, and Helicase conserved C-terminal domain: GCA_000725545_00271, GCA_000725545_00623, GCA_000725545_00624, GCA_000725545_00625, GCA_000725545_00971, GCA_000725545_00972, GCA_000725545_02024, GCA_000725545_02051, GCA_000725545_02447, GCA_000725545_02448, GCA_000725545_02449, GCA_000725545_02458, GCA_000725545_02459, GCA_000725545_02460, GCA_000725545_02461, GCA_000725545_04494, GCA_000725545_04495, GCA_000725545_04496, GCA_000725545_04497, GCA_000725545_04919, GCA_000725545_04920, GCA_000725545_04921, GCA_000725545_04924, GCA_000725545_04925, GCA_000725545_04927, GCA_000725545_04930, GCA_000725545_04932, GCA_000725545_04933, GCA_000725545_06365, GCA_000725545_06366, GCA_000725545_06367, GCA_000725545_06798
Mostly uncharacterized, incl. PmbA/TldA metallopeptidase domain 1, and Helicase conserved C-terminal domain: GCA_000725545_00271, GCA_000725545_00623, GCA_000725545_00624, GCA_000725545_00625, GCA_000725545_00971, GCA_000725545_00972, GCA_000725545_02024, GCA_000725545_02051, GCA_000725545_02447, GCA_000725545_02448, GCA_000725545_02449, GCA_000725545_02458, GCA_000725545_02459, GCA_000725545_02460, GCA_000725545_02461, GCA_000725545_04494, GCA_000725545_04495, GCA_000725545_04496, GCA_000725545_04497, GCA_000725545_04919, GCA_000725545_04920, GCA_000725545_04921, GCA_000725545_06365, GCA_000725545_06366, GCA_000725545_06367, GCA_000725545_06798
Mostly uncharacterized, incl. PmbA/TldA metallopeptidase domain 1, and Regulation of locomotion: GCA_000725545_00271, GCA_000725545_00623, GCA_000725545_00624, GCA_000725545_00625, GCA_000725545_00971, GCA_000725545_00972, GCA_000725545_04494, GCA_000725545_04495, GCA_000725545_04496, GCA_000725545_04497, GCA_000725545_04919, GCA_000725545_04920, GCA_000725545_04921, GCA_000725545_06365, GCA_000725545_06366, GCA_000725545_06367, GCA_000725545_06798
Mixed, incl. Haloacid dehalogenase-like hydrolase, and Helicase: GCA_000725545_00271, GCA_000725545_00971, GCA_000725545_00972, GCA_000725545_06365, GCA_000725545_06366, GCA_000725545_06367
Mixed, incl. PmbA/TldA metallopeptidase domain 1, and Regulation of locomotion: GCA_000725545_00623, GCA_000725545_00624, GCA_000725545_00625, GCA_000725545_04494, GCA_000725545_04495, GCA_000725545_04496, GCA_000725545_04497, GCA_000725545_06798
Mixed, incl. Ferrous iron binding, and Bacterial chemotaxis: GCA_000725545_02024, GCA_000725545_02051, GCA_000725545_02458, GCA_000725545_02459, GCA_000725545_02460, GCA_000725545_02461
Mixed, incl. Domain present in PSD-95, Dlg, and ZO-1/2., and Acetyltransferase (GNAT) domain: GCA_000725545_04924, GCA_000725545_04925, GCA_000725545_04927, GCA_000725545_04930, GCA_000725545_04932, GCA_000725545_04933
Mostly uncharacterized, incl. Pyridoxal phosphate metabolic process, and Inositol phosphate catabolic process: GCA_000725545_00462, GCA_000725545_01178, GCA_000725545_01480, GCA_000725545_01506, GCA_000725545_01611, GCA_000725545_01612, GCA_000725545_01675, GCA_000725545_01677, GCA_000725545_01678, GCA_000725545_01679, GCA_000725545_02150, GCA_000725545_02501, GCA_000725545_03750, GCA_000725545_03752, GCA_000725545_03753, GCA_000725545_03754, GCA_000725545_03975, GCA_000725545_03976, GCA_000725545_03977, GCA_000725545_03978, GCA_000725545_03979, GCA_000725545_03980, GCA_000725545_03982, GCA_000725545_04105, GCA_000725545_04106, GCA_000725545_04107, GCA_000725545_04108, GCA_000725545_04109, GCA_000725545_04440, GCA_000725545_04441, GCA_000725545_04442, GCA_000725545_05893, GCA_000725545_05896, GCA_000725545_05897, GCA_000725545_05898, GCA_000725545_05899
Mixed, incl. Pyridoxal phosphate metabolic process, and Methyltransferase complex: GCA_000725545_00462, GCA_000725545_01178, GCA_000725545_01480, GCA_000725545_01506, GCA_000725545_01611, GCA_000725545_01612, GCA_000725545_02501, GCA_000725545_03975, GCA_000725545_03976, GCA_000725545_03977, GCA_000725545_03978, GCA_000725545_03979, GCA_000725545_03980, GCA_000725545_03982, GCA_000725545_04105, GCA_000725545_04106, GCA_000725545_04107, GCA_000725545_04108, GCA_000725545_04109, GCA_000725545_05893, GCA_000725545_05896, GCA_000725545_05897, GCA_000725545_05898, GCA_000725545_05899
Mixed, incl. Pyridoxal phosphate metabolic process, and SEC-C motif: GCA_000725545_00462, GCA_000725545_01178, GCA_000725545_01506, GCA_000725545_01611, GCA_000725545_01612, GCA_000725545_02501, GCA_000725545_03975, GCA_000725545_03976, GCA_000725545_03977, GCA_000725545_03978, GCA_000725545_03979, GCA_000725545_03980, GCA_000725545_03982, GCA_000725545_05893, GCA_000725545_05896, GCA_000725545_05897, GCA_000725545_05898, GCA_000725545_05899
Mixed, incl. Pyridoxal phosphate metabolic process, and SEC-C motif: GCA_000725545_00462, GCA_000725545_01178, GCA_000725545_01506, GCA_000725545_01611, GCA_000725545_01612, GCA_000725545_02501, GCA_000725545_03975, GCA_000725545_03976, GCA_000725545_03977, GCA_000725545_03978, GCA_000725545_03979, GCA_000725545_03980, GCA_000725545_03982
Mixed, incl. Ubiquitin-like protein transferase activity, and Glycosyl transferase 4-like: GCA_000725545_03977, GCA_000725545_03978, GCA_000725545_03979, GCA_000725545_03980, GCA_000725545_03982
Mixed, incl. Regulation of pH, and Putative Actinobacterial Holin-X, holin superfamily III: GCA_000725545_05893, GCA_000725545_05896, GCA_000725545_05897, GCA_000725545_05898, GCA_000725545_05899
Mixed, incl. Methyltransferase complex, and PD-(D/E)XK nuclease superfamily: GCA_000725545_01480, GCA_000725545_04105, GCA_000725545_04106, GCA_000725545_04107, GCA_000725545_04108, GCA_000725545_04109
Mixed, incl. Inositol phosphate catabolic process, and Telomere recombination: GCA_000725545_01675, GCA_000725545_01677, GCA_000725545_01678, GCA_000725545_01679, GCA_000725545_02150, GCA_000725545_03750, GCA_000725545_03752, GCA_000725545_03753, GCA_000725545_03754, GCA_000725545_04440, GCA_000725545_04441, GCA_000725545_04442
Mixed, incl. Inositol biosynthetic process, and Inositol monophosphatase family: GCA_000725545_01675, GCA_000725545_01677, GCA_000725545_01678, GCA_000725545_01679, GCA_000725545_02150
Mixed, incl. Polysaccharide degradation, and Cyanoamino acid metabolism: GCA_000725545_00028, GCA_000725545_00031, GCA_000725545_00928, GCA_000725545_00930, GCA_000725545_02327, GCA_000725545_03018, GCA_000725545_03020, GCA_000725545_03152, GCA_000725545_03153, GCA_000725545_03154, GCA_000725545_03155, GCA_000725545_03156, GCA_000725545_03157, GCA_000725545_03162, GCA_000725545_03163, GCA_000725545_03209, GCA_000725545_03277, GCA_000725545_03371, GCA_000725545_03592, GCA_000725545_03701, GCA_000725545_03831, GCA_000725545_03856, GCA_000725545_04647, GCA_000725545_04764, GCA_000725545_05126, GCA_000725545_05127, GCA_000725545_05128, GCA_000725545_05237, GCA_000725545_05248, GCA_000725545_05249, GCA_000725545_05250, GCA_000725545_05253, GCA_000725545_05254, GCA_000725545_05258, GCA_000725545_05259, GCA_000725545_05264, GCA_000725545_05266, GCA_000725545_05267, GCA_000725545_05268, GCA_000725545_05274, GCA_000725545_05311, GCA_000725545_05697, GCA_000725545_06042, GCA_000725545_06047, GCA_000725545_06048, GCA_000725545_06051, GCA_000725545_06052, GCA_000725545_06053, GCA_000725545_06054, GCA_000725545_06058, GCA_000725545_06060, GCA_000725545_06081, GCA_000725545_06154, GCA_000725545_06155, GCA_000725545_06417, GCA_000725545_06418, GCA_000725545_06478, GCA_000725545_06690
Mixed, incl. Polysaccharide degradation, and Ricin-type beta-trefoil: GCA_000725545_00028, GCA_000725545_00928, GCA_000725545_03152, GCA_000725545_03153, GCA_000725545_03154, GCA_000725545_03155, GCA_000725545_03156, GCA_000725545_03157, GCA_000725545_03162, GCA_000725545_03163, GCA_000725545_03209, GCA_000725545_03277, GCA_000725545_03371, GCA_000725545_03592, GCA_000725545_03701, GCA_000725545_03831, GCA_000725545_05126, GCA_000725545_05127, GCA_000725545_05128, GCA_000725545_05248, GCA_000725545_05249, GCA_000725545_05250, GCA_000725545_05253, GCA_000725545_05254, GCA_000725545_05258, GCA_000725545_05259, GCA_000725545_05264, GCA_000725545_05266, GCA_000725545_05311, GCA_000725545_05697, GCA_000725545_06058, GCA_000725545_06081, GCA_000725545_06154, GCA_000725545_06155, GCA_000725545_06417, GCA_000725545_06418, GCA_000725545_06690
Mixed, incl. Polysaccharide degradation, and Ricin-type beta-trefoil: GCA_000725545_00028, GCA_000725545_00928, GCA_000725545_03162, GCA_000725545_03163, GCA_000725545_03209, GCA_000725545_03277, GCA_000725545_03371, GCA_000725545_03592, GCA_000725545_03701, GCA_000725545_03831, GCA_000725545_05248, GCA_000725545_05249, GCA_000725545_05250, GCA_000725545_05253, GCA_000725545_05254, GCA_000725545_05258, GCA_000725545_05259, GCA_000725545_05264, GCA_000725545_05266, GCA_000725545_05311, GCA_000725545_05697, GCA_000725545_06058, GCA_000725545_06081, GCA_000725545_06154, GCA_000725545_06155, GCA_000725545_06417, GCA_000725545_06418, GCA_000725545_06690
Mixed, incl. Polysaccharide degradation, and GDSL-like Lipase/Acylhydrolase family: GCA_000725545_00028, GCA_000725545_00928, GCA_000725545_03162, GCA_000725545_03163, GCA_000725545_03209, GCA_000725545_03277, GCA_000725545_03371, GCA_000725545_03592, GCA_000725545_03701, GCA_000725545_03831, GCA_000725545_05248, GCA_000725545_05249, GCA_000725545_05250, GCA_000725545_05253, GCA_000725545_05254, GCA_000725545_05258, GCA_000725545_05259, GCA_000725545_05266, GCA_000725545_05311, GCA_000725545_06081, GCA_000725545_06154, GCA_000725545_06155, GCA_000725545_06690
Polysaccharide degradation, and GDSL-like Lipase/Acylhydrolase family: GCA_000725545_00028, GCA_000725545_03162, GCA_000725545_03163, GCA_000725545_03209, GCA_000725545_03277, GCA_000725545_03371, GCA_000725545_03701, GCA_000725545_05248, GCA_000725545_05249, GCA_000725545_05250, GCA_000725545_05253, GCA_000725545_05254, GCA_000725545_05258, GCA_000725545_05259, GCA_000725545_05311, GCA_000725545_06081, GCA_000725545_06154, GCA_000725545_06155
Mixed, incl. Pectate lyase activity, and Pectinesterase: GCA_000725545_00028, GCA_000725545_03209, GCA_000725545_03277, GCA_000725545_03701, GCA_000725545_05248, GCA_000725545_05249, GCA_000725545_05250, GCA_000725545_05253, GCA_000725545_05258, GCA_000725545_05259, GCA_000725545_06081
Mostly uncharacterized, incl. WD repeat, and ATP-dependent chromatin remodeler activity: GCA_000725545_00084, GCA_000725545_00211, GCA_000725545_00430, GCA_000725545_00479, GCA_000725545_00544, GCA_000725545_00731, GCA_000725545_00913, GCA_000725545_01087, GCA_000725545_01245, GCA_000725545_01255, GCA_000725545_02066, GCA_000725545_02171, GCA_000725545_02172, GCA_000725545_02179, GCA_000725545_02183, GCA_000725545_02196, GCA_000725545_02344, GCA_000725545_02914, GCA_000725545_02930, GCA_000725545_02951, GCA_000725545_03102, GCA_000725545_03103, GCA_000725545_03130, GCA_000725545_03143, GCA_000725545_03366, GCA_000725545_03486, GCA_000725545_03724, GCA_000725545_03879, GCA_000725545_04094, GCA_000725545_04095, GCA_000725545_04121, GCA_000725545_04569, GCA_000725545_04570, GCA_000725545_04571, GCA_000725545_04572, GCA_000725545_04712, GCA_000725545_05106, GCA_000725545_05363, GCA_000725545_05538, GCA_000725545_05546, GCA_000725545_05985, GCA_000725545_06125, GCA_000725545_06135, GCA_000725545_06307, GCA_000725545_06346, GCA_000725545_06447, GCA_000725545_06456, GCA_000725545_06594, GCA_000725545_07013
Pectinesterase, and Pectate lyase activity: GCA_000725545_00028, GCA_000725545_03209, GCA_000725545_03277, GCA_000725545_05249, GCA_000725545_05250, GCA_000725545_06081
Mixed, incl. WD repeat, and GMC oxidoreductase: GCA_000725545_00084, GCA_000725545_00211, GCA_000725545_00430, GCA_000725545_00731, GCA_000725545_00913, GCA_000725545_01087, GCA_000725545_01255, GCA_000725545_02171, GCA_000725545_02172, GCA_000725545_02179, GCA_000725545_02183, GCA_000725545_02196, GCA_000725545_02344, GCA_000725545_02930, GCA_000725545_03130, GCA_000725545_03143, GCA_000725545_03366, GCA_000725545_03724, GCA_000725545_03879, GCA_000725545_04094, GCA_000725545_04095, GCA_000725545_04569, GCA_000725545_04712, GCA_000725545_05363, GCA_000725545_05538, GCA_000725545_05546, GCA_000725545_05985, GCA_000725545_06125, GCA_000725545_06135, GCA_000725545_06307, GCA_000725545_06346, GCA_000725545_06594, GCA_000725545_07013
Polysaccharide degradation: GCA_000725545_03162, GCA_000725545_03163, GCA_000725545_03371, GCA_000725545_05254, GCA_000725545_06154, GCA_000725545_06155
Mixed, incl. WD repeat, and GMC oxidoreductase: GCA_000725545_00084, GCA_000725545_00731, GCA_000725545_00913, GCA_000725545_02171, GCA_000725545_02172, GCA_000725545_02179, GCA_000725545_02196, GCA_000725545_02930, GCA_000725545_03143, GCA_000725545_03366, GCA_000725545_03724, GCA_000725545_03879, GCA_000725545_04569, GCA_000725545_05546, GCA_000725545_06125, GCA_000725545_06135
Glycosyl hydrolases family 43, and Arabinose metabolic process: GCA_000725545_05264, GCA_000725545_05697, GCA_000725545_06058, GCA_000725545_06417, GCA_000725545_06418
